NAD(+) biosynthesis in Ceyx cyanopectus

Class: Cofactor biosynthesis. Proteins placed by automatic annotation (unreviewed entries).

Sub-pathway: nicotinamide D-ribonucleotide from 5-phospho-alpha-D-ribose 1-diphosphate and nicotinamide
Step 1 of 1: nicotinamide phosphoribosyltransferase (EC 2.4.2.12). Genes: Nampt (CEYCYA_R08018, A0A7L4MX56)
  beta-nicotinamide D-ribonucleotide + diphosphate = 5-phospho-alpha-D-ribose 1-diphosphate + nicotinamide + H(+) [RHEA:16149]

Sub-pathway: nicotinate D-ribonucleotide from nicotinate
Step 1 of 1: nicotinate phosphoribosyltransferase (EC 6.3.4.21). Genes: CEYCYA_R12640 (A0A7L4NWJ2)
  5-phospho-alpha-D-ribose 1-diphosphate + nicotinate + ATP + H2O = nicotinate beta-D-ribonucleotide + ADP + phosphate + diphosphate [RHEA:36163]

Sub-pathway: deamido-NAD(+) from nicotinate D-ribonucleotide
Step 1 of 1: nicotinate-nucleotide adenylyltransferase (EC 2.7.7.18); nicotinamide-nucleotide adenylyltransferase (EC 2.7.7.1). Genes: Nmnat1 (CEYCYA_R01251, A0A7L4NB05)
  nicotinate beta-D-ribonucleotide + ATP + H(+) = deamido-NAD(+) + diphosphate [RHEA:22860]
  beta-nicotinamide D-ribonucleotide + ATP + H(+) = diphosphate + NAD(+) [RHEA:21360]
